Lipoprotein biosynthesis (diacylglyceryl transfer) in Helicobacter japonicus

Class: Protein modification. Proteins placed by automatic annotation (unreviewed entries).

Member: phosphatidylglycerol--prolipoprotein diacylglyceryl transferase (EC 2.5.1.145). Genes: lgt (LS65_003500, A0A4U8TQ11)
  L-cysteinyl-[prolipoprotein] + a 1,2-diacyl-sn-glycero-3-phospho-(1'-sn-glycerol) = an S-1,2-diacyl-sn-glyceryl-L-cysteinyl-[prolipoprotein] + sn-glycerol 1-phosphate + H(+) [RHEA:56712]
